3',5'-cyclic AMP degradation in Leptobrachium leishanense

Class: Purine metabolism. Proteins placed by automatic annotation (unreviewed entries).

Sub-pathway: AMP from 3',5'-cyclic AMP
Step 1 of 1: 3',5'-cyclic-AMP phosphodiesterase (EC 3.1.4.53). Genes: ENSLLEG00000002384.1 (A0A8C5LR55), PDE4A (A0A8C5LXP9), ENSLLEG00000007152.1 (A0A8C5M947), PDE4B (A0A8C5Q4J0)
  3',5'-cyclic AMP + H2O = AMP + H(+) [RHEA:25277]

Not placed at a step:
Other members. Genes: PDE8A (A0A8C5MR29), PDE8B (A0A8C5PWI3)
